Phospholipid metabolism in Leuconostoc mesenteroides subsp. mesenteroides ATCC 8293

Class: Lipid metabolism. Proteins placed by automatic annotation (unreviewed entries).

Member: acyl phosphate:glycerol-3-phosphate acyltransferase (EC 2.3.1.275). Genes: plsY (LEUM_1365, Q03WG4)
  an acyl phosphate + sn-glycerol 3-phosphate = a 1-acyl-sn-glycero-3-phosphate + phosphate [RHEA:34075]
